Organism: Homo sapiens

Components:
1. CEACAM8 (Cell adhesion molecule CEACAM8, UniProt P31997)
2. ZPLD1 (Zona pellucida-like domain-containing protein 1, UniProt Q8TCW7)
3. SERPINI1 (Neuroserpin, UniProt Q99574)

hu.MAP: huMAP3_12328.1
Evidence: machine learning method evidence used in automatic assertion (ECO:0008004)

Complex: Predicted complex CEACAM8-SERPINI1-ZPLD1
Complex Portal accession: CPX-10951